Propanoate degradation in Pseudidiomarina woesei

Class: Organic acid metabolism. Proteins placed by automatic annotation (unreviewed entries).

Member: aconitate hydratase (EC 4.2.1.3); 2-methylisocitrate dehydratase (EC 4.2.1.99). Genes: Ga0061064_1595 (A0A0K6H752)
  citrate = D-threo-isocitrate [RHEA:10336]
  (2S,3R)-3-hydroxybutane-1,2,3-tricarboxylate = 2-methyl-cis-aconitate + H2O [RHEA:17941]
Member: methylisocitrate lyase (EC 4.1.3.30). Genes: prpB (Ga0061064_1144, A0A0K6H2U1)
  (2S,3R)-3-hydroxybutane-1,2,3-tricarboxylate = pyruvate + succinate [RHEA:16809]
